Pyrimidine synthesis in Citrobacter amalonaticus FDAARGOS 166
Subsystem of AGORA2 Citrobacter amalonaticus FDAARGOS 166, a genome-scale metabolic model of Citrobacter amalonaticus FDAARGOS 166, version 2.01. It holds 23 reactions and 20 genes.

reaction | equation | compartment | EC | gene rule | PMID
CBPS: Carbamoyl-Phosphate Synthase (Glutamine-Hydrolysing) | 2 ATP + L-glutamine + H2O + Bicarbonate => 2 ADP + Carbamoyl phosphate + L-glutamate + 2 H+ + phosphate | cytosol | 6.3.5.5 | Citrobacter_amalonaticus_FDAARGOS_166__.RAST.CDS.2659 and Citrobacter_amalonaticus_FDAARGOS_166__.RAST.CDS.2660 | -
ASPCT: aspartate carbamoyltransferase | L-aspartate + Carbamoyl phosphate => N-Carbamoyl-L-aspartate + H+ + phosphate | cytosol | 2.1.3.2 | Citrobacter_amalonaticus_FDAARGOS_166__.RAST.CDS.1106 or Citrobacter_amalonaticus_FDAARGOS_166__.RAST.CDS.1107 | -
DHORTS: Dihydroorotase | (S)-dihydroorotate + H2O <=> N-Carbamoyl-L-aspartate + H+ | cytosol | 3.5.2.3 | Citrobacter_amalonaticus_FDAARGOS_166__.RAST.CDS.3608 | -
CTPS2: CTP Synthase (Glutamine) | ATP + L-glutamine + H2O + UTP => ADP + CTP + L-glutamate + 2 H+ + phosphate | cytosol | 6.3.4.2 | Citrobacter_amalonaticus_FDAARGOS_166__.RAST.CDS.745 or Citrobacter_amalonaticus_FDAARGOS_166__.RAST.CDS.3702 | -
DHORD2: dihydoorotic acid dehydrogenase (quinone8) | (S)-dihydroorotate + Ubiquinone-8 => Orotate + Ubiquinol-8 | cytosol | 1.3.5.2 | Citrobacter_amalonaticus_FDAARGOS_166__.RAST.CDS.3481 | -
OROTPT: Orotidine-5-phosphate pyrophosphate phosphoribosyltransferase | Orotate + 5-Phospho-alpha-D-ribose 1-diphosphate => Orotidine 5-phosphate + Diphosphate | cytosol | 2.4.2.10 | Citrobacter_amalonaticus_FDAARGOS_166__.RAST.CDS.1841 | -
OMPDC: Orotidine-5-Phosphate Decarboxylase | H+ + Orotidine 5-phosphate => CO2 + UMP | cytosol | 4.1.1.23 | Citrobacter_amalonaticus_FDAARGOS_166__.RAST.CDS.4253 | -
DHORD5: dihydroorotic acid (menaquinone-8) | (S)-dihydroorotate + Menaquinone 8 => Menaquinol 8 + Orotate | cytosol | 1.3.5.2 | Citrobacter_amalonaticus_FDAARGOS_166__.RAST.CDS.3481 | -
URIK1: Uridine Kinase (ATP:Uridine) | ATP + Uridine => ADP + H+ + UMP | cytosol | 2.7.1.213, 2.7.1.48 | Citrobacter_amalonaticus_FDAARGOS_166__.RAST.CDS.4751 | -
URIK10: cytidine kinase (dCTP:Cytidine) | Cytidine + dCTP => CMP + dCDP + H+ | cytosol | 2.7.1.48 | Citrobacter_amalonaticus_FDAARGOS_166__.RAST.CDS.4751 | -
URIK11: cytidine kinase (dUTP:Cytidine) | Cytidine + dUTP => CMP + dUDP + H+ | cytosol | 2.7.1.48 | Citrobacter_amalonaticus_FDAARGOS_166__.RAST.CDS.4751 | -
URIK12: cytidine kinase (dATP:Cytidine) | Cytidine + dATP => CMP + dADP + H+ | cytosol | 2.7.1.48 | Citrobacter_amalonaticus_FDAARGOS_166__.RAST.CDS.4751 | -
URIK13: cytidine kinase (dGTP:Cytidine) | Cytidine + dGTP => CMP + dGDP + H+ | cytosol | 2.7.1.48 | Citrobacter_amalonaticus_FDAARGOS_166__.RAST.CDS.4751 | -
URIK14: cytidine kinase (dTTP:Cytidine) | Cytidine + dTTP => CMP + dTDP + H+ | cytosol | 2.7.1.48 | Citrobacter_amalonaticus_FDAARGOS_166__.RAST.CDS.4751 | -
URIK2: uridine kinase (GTP:Uridine) | GTP + Uridine => GDP + H+ + UMP | cytosol | 2.7.1.48 | Citrobacter_amalonaticus_FDAARGOS_166__.RAST.CDS.4751 | -
URIK3: uridine kinase (ITP:Uridine) | ITP(3-) + Uridine => H+ + IDP(3-) + UMP | cytosol | 2.7.1.48 | Citrobacter_amalonaticus_FDAARGOS_166__.RAST.CDS.4751 | -
URIK4: uridine kinase (UTP:Uridine) | Uridine + UTP => H+ + UDP + UMP | cytosol | 2.7.1.48 | Citrobacter_amalonaticus_FDAARGOS_166__.RAST.CDS.4751 | -
URIK5: uridine kinase (dCTP:Uridine) | dCTP + Uridine => dCDP + H+ + UMP | cytosol | 2.7.1.48 | Citrobacter_amalonaticus_FDAARGOS_166__.RAST.CDS.4751 | -
URIK6: uridine kinase (dUTP:Uridine) | dUTP + Uridine => dUDP + H+ + UMP | cytosol | 2.7.1.48 | Citrobacter_amalonaticus_FDAARGOS_166__.RAST.CDS.4751 | -
URIK7: uridine kinase (dATP:Uridine) | dATP + Uridine => dADP + H+ + UMP | cytosol | 2.7.1.48 | Citrobacter_amalonaticus_FDAARGOS_166__.RAST.CDS.4751 | -
URIK8: uridine kinase (dGTP:Uridine) | dGTP + Uridine => dGDP + H+ + UMP | cytosol | 2.7.1.48 | Citrobacter_amalonaticus_FDAARGOS_166__.RAST.CDS.4751 | -
URIK9: uridine kinase (dTTP:Uridine) | dTTP + Uridine => dTDP + H+ + UMP | cytosol | 2.7.1.48 | Citrobacter_amalonaticus_FDAARGOS_166__.RAST.CDS.4751 | -
YUMPS: yUMP synthetase | alpha-D-Ribose 5-phosphate + uracil <=> H2O + Pseudouridine 5-phosphate | cytosol | 4.2.1.70 | (Citrobacter_amalonaticus_FDAARGOS_166__.RAST.CDS.234 and Citrobacter_amalonaticus_FDAARGOS_166__.RAST.CDS.2304) or (Citrobacter_amalonaticus_FDAARGOS_166__.RAST.CDS.3687 and Citrobacter_amalonaticus_FDAARGOS_166__.RAST.CDS.3634 and Citrobacter_amalonaticus_FDAARGOS_166__.RAST.CDS.99 and Citrobacter_amalonaticus_FDAARGOS_166__.RAST.CDS.567 and (Citrobacter_amalonaticus_FDAARGOS_166__.RAST.CDS.2684 or Citrobacter_amalonaticus_FDAARGOS_166__.RAST.CDS.369) and Citrobacter_amalonaticus_FDAARGOS_166__.RAST.CDS.4267) | -